MapMan bin: External stimuli response > light > UV-B light > regulatory protein (RUP)
Species: Solanum tuberosum
Database: MapMan bin assignment (PLAZA 5.0)
Identifier: 26.1.3.3
Parent bin: External stimuli response > light > UV-B light

Genes assigned to this bin (1):
- LOC102602733 (WD repeat-containing protein RUP2-like)
